Glyoxylate cycle in Saccharothrix violaceirubra

Class: Carbohydrate metabolism. Proteins placed by automatic annotation (unreviewed entries).

Sub-pathway: (S)-malate from isocitrate
Step 2 of 2: malate synthase (EC 2.3.3.9). Genes: F4559_003246 (A0A7W7T3F3)
  glyoxylate + acetyl-CoA + H2O = (S)-malate + CoA + H(+) [RHEA:18181]
